Thiamine diphosphate biosynthesis in Streptomyces collinus Tu 365

Class: Cofactor biosynthesis. Proteins placed by automatic annotation (unreviewed entries).

Sub-pathway: 4-amino-2-methyl-5-diphosphomethylpyrimidine from 5-amino-1-(5-phospho-D-ribosyl)imidazole
Step 2 of 3: hydroxymethylpyrimidine kinase (EC 2.7.1.49); phosphooxymethylpyrimidine kinase (EC 2.7.4.7). Genes: B446_26130 (S5VA87)
  4-amino-5-hydroxymethyl-2-methylpyrimidine + ATP = 4-amino-2-methyl-5-(phosphooxymethyl)pyrimidine + ADP + H(+) [RHEA:23096]
  4-amino-2-methyl-5-(phosphooxymethyl)pyrimidine + ATP = 4-amino-2-methyl-5-(diphosphooxymethyl)pyrimidine + ADP [RHEA:19893]

Sub-pathway: thiamine phosphate from 4-amino-2-methyl-5-diphosphomethylpyrimidine and 4-methyl-5-(2-phosphoethyl)-thiazole
Step 1 of 1: thiamine phosphate synthase (EC 2.5.1.3). Genes: thiE (B446_11045, S5UT62)
  2-(2-carboxy-4-methylthiazol-5-yl)ethyl phosphate + 4-amino-2-methyl-5-(diphosphooxymethyl)pyrimidine + 2 H(+) = thiamine phosphate + CO2 + diphosphate [RHEA:47848]
  4-methyl-5-(2-phosphooxyethyl)-thiazole + 4-amino-2-methyl-5-(diphosphooxymethyl)pyrimidine + H(+) = thiamine phosphate + diphosphate [RHEA:22328]
  2-[(2R,5Z)-2-carboxy-4-methylthiazol-5(2H)-ylidene]ethyl phosphate + 4-amino-2-methyl-5-(diphosphooxymethyl)pyrimidine + 2 H(+) = thiamine phosphate + CO2 + diphosphate [RHEA:47844]

Sub-pathway: thiamine diphosphate from thiamine phosphate
Step 1 of 1: thiamine-phosphate kinase (EC 2.7.4.16). Genes: thiL (B446_26125, S5UXP3)
  thiamine phosphate + ATP = thiamine diphosphate + ADP [RHEA:15913]

Not placed at a step:
Member: glycine oxidase (EC 1.4.3.19). Genes: B446_11065 (S5VKS7)
  glycine + O2 + H2O = glyoxylate + H2O2 + NH4(+) [RHEA:11532]
Member: phosphomethylpyrimidine synthase (EC 4.1.99.17). Genes: thiC (B446_18910, S5UXQ0)
  5-amino-1-(5-phospho-beta-D-ribosyl)imidazole + S-adenosyl-L-methionine = 4-amino-2-methyl-5-(phosphooxymethyl)pyrimidine + CO + 5'-deoxyadenosine + formate + L-methionine + 3 H(+) [RHEA:24840]
Member: thiazole synthase (EC 2.8.1.10). Genes: thiG (B446_11075, S5VEP8)
  [ThiS sulfur-carrier protein]-C-terminal-Gly-aminoethanethioate + 2-iminoacetate + 1-deoxy-D-xylulose 5-phosphate = [ThiS sulfur-carrier protein]-C-terminal Gly-Gly + 2-[(2R,5Z)-2-carboxy-4-methylthiazol-5(2H)-ylidene]ethyl phosphate + 2 H2O + H(+) [RHEA:26297]
